# alpha-Linolenic acid metabolism - Thiohalobacter sp. COW1
KEGG pathway thic00592
Organism: Thiohalobacter sp. COW1 (Prokaryotes > Bacteria > other Gammaproteobacteria > Thiohalobacter)
Genes are placed on KEGG's reference pathway by orthology. The organism may not use every step.
Only part of this genome's gene assignments is listed here.
Class: Metabolism > Lipid metabolism

[Reactions]
- Phosphatidylcholine => (9Z,12Z,15Z)-Octadecatrienoic acid. Phosphatidylcholine + H2O <=> 1-Acyl-sn-glycero-3-phosphocholine + (9Z,12Z,15Z)-Octadecatrienoic acid (R07859, EC 3.1.1.4). Catalysed by phospholipase A1/A2: TspCOW1_26250.
- Phosphatidylcholine => (9Z,12Z,15Z)-Octadecatrienoic acid. Phosphatidylcholine + H2O <=> 2-Acyl-sn-glycero-3-phosphocholine + (9Z,12Z,15Z)-Octadecatrienoic acid (R07860, EC 3.1.1.32). Catalysed by phospholipase A1/A2: TspCOW1_26250.
